Lysine biosynthesis - Halopiger xanaduensis
KEGG pathway hxa00300
Organism: Halopiger xanaduensis (Prokaryotes > Archaea > Methanobacteriota > Halopiger)
Derived from the reference map by orthology, which does not show that the pathway is active here.
Class: Metabolism > Amino acid metabolism

## Lysine biosynthesis, succinyl-DAP pathway, aspartate => lysine (module M00016, partly present)
1) L-Aspartate => 4-Phospho-L-aspartate. ATP + L-Aspartate <=> ADP + 4-Phospho-L-aspartate (R00480, EC 2.7.2.4). Catalysed by aspartate kinase: Halxa_1427.
2) 4-Phospho-L-aspartate => L-Aspartate 4-semialdehyde. L-Aspartate 4-semialdehyde + Orthophosphate + NADP+ <=> 4-Phospho-L-aspartate + NADPH + H+ (R02291, EC 1.2.1.11). Catalysed by aspartate-semialdehyde dehydrogenase: Halxa_1109.
3) L-Aspartate 4-semialdehyde => (2S,4S)-4-Hydroxy-2,3,4,5-tetrahydrodipicolinate. L-Aspartate 4-semialdehyde + Pyruvate <=> (2S,4S)-4-Hydroxy-2,3,4,5-tetrahydrodipicolinate + H2O (R10147, EC 4.3.3.7). Catalysed by 4-hydroxy-tetrahydrodipicolinate synthase: Halxa_0387, Halxa_0393, Halxa_2109, Halxa_3660.
4) (2S,4S)-4-Hydroxy-2,3,4,5-tetrahydrodipicolinate => 2,3,4,5-Tetrahydrodipicolinate. 2,3,4,5-Tetrahydrodipicolinate + NAD+ + H2O <=> (2S,4S)-4-Hydroxy-2,3,4,5-tetrahydrodipicolinate + NADH + H+ (R04198, EC 1.17.1.8). Catalysed by 4-hydroxy-tetrahydrodipicolinate reductase: Halxa_3659. Alternatively: 2,3,4,5-Tetrahydrodipicolinate + NADP+ + H2O <=> (2S,4S)-4-Hydroxy-2,3,4,5-tetrahydrodipicolinate + NADPH + H+ (R04199, EC 1.17.1.8). Catalysed by 4-hydroxy-tetrahydrodipicolinate reductase: Halxa_3659.
5) 2,3,4,5-Tetrahydrodipicolinate => N-Succinyl-2-L-amino-6-oxoheptanedioate. Succinyl-CoA + 2,3,4,5-Tetrahydrodipicolinate + H2O <=> CoA + N-Succinyl-2-L-amino-6-oxoheptanedioate (R04365, EC 2.3.1.117). Catalysed by 2,3,4,5-tetrahydropyridine-2,6-dicarboxylate N-succinyltransferase: Halxa_3658.
6) N-Succinyl-2-L-amino-6-oxoheptanedioate <=> N-Succinyl-LL-2,6-diaminoheptanedioate. Reaction R04475. No gene is listed for this step.
7) N-Succinyl-LL-2,6-diaminoheptanedioate => LL-2,6-Diaminoheptanedioate. N-Succinyl-LL-2,6-diaminoheptanedioate + H2O <=> Succinate + LL-2,6-Diaminoheptanedioate (R02734, EC 3.5.1.18). Catalysed by succinyl-diaminopimelate desuccinylase: Halxa_0155, Halxa_3655.
8) LL-2,6-Diaminoheptanedioate <=> meso-2,6-Diaminoheptanedioate. Reaction R02735. No gene is listed for this step.
9) meso-2,6-Diaminoheptanedioate => L-Lysine. meso-2,6-Diaminoheptanedioate <=> L-Lysine + CO2 (R00451, EC 4.1.1.20). Catalysed by diaminopimelate decarboxylase: Halxa_3656.

## Lysine biosynthesis, mediated by LysW, 2-aminoadipate => lysine (module M00031, partly present)
1) L-2-Aminoadipate => LysW-gamma-L-alpha-aminoadipate. Reaction R09775. No gene is listed for this step.
2) LysW-gamma-L-alpha-aminoadipate => LysW-gamma-L-alpha-aminoadipyl 6-phosphate. LysW-gamma-L-alpha-aminoadipate + ATP <=> LysW-gamma-L-alpha-aminoadipyl 6-phosphate + ADP (R09776, EC 2.7.2.17). Catalysed by [amino group carrier protein]-L-2-aminoadipate/L-glutamate 6-kinase: Halxa_1380.
3) LysW-gamma-L-alpha-aminoadipyl 6-phosphate => LysW-gamma-L-alpha-aminoadipate 6-semialdehyde. LysW-gamma-L-alpha-aminoadipyl 6-phosphate + NADPH + H+ <=> LysW-gamma-L-alpha-aminoadipate 6-semialdehyde + NADP+ + Orthophosphate (R09777, EC 1.2.1.103). Catalysed by [amino group carrier protein]-6-phospho-L-2-aminoadipate/5-phospho-L-glutamate reductase: Halxa_1379.
4) LysW-gamma-L-alpha-aminoadipate 6-semialdehyde => LysW-gamma-L-lysine. LysW-gamma-L-alpha-aminoadipate 6-semialdehyde + L-Glutamate <=> LysW-gamma-L-lysine + 2-Oxoglutarate (R09778, EC 2.6.1.118). Catalysed by [amino-group carrier protein]-gamma-(L-lysyl/L-ornithyl)-L-glutamate aminotransferase: Halxa_1381.
5) LysW-gamma-L-lysine => L-Lysine. LysW-gamma-L-lysine + H2O <=> L-Lysine + alpha-Aminoadipate carrier protein LysW (R09779, EC 3.5.1.130). Catalysed by [amino group carrier protein]-lysine/ornithine hydrolase: Halxa_1382.

## Further reactions
L-Homoserine <=> L-Aspartate 4-semialdehyde. L-Homoserine + NAD+ <=> L-Aspartate 4-semialdehyde + NADH + H+ (R01773, EC 1.1.1.3). Catalysed by homoserine dehydrogenase: Halxa_3825.
L-Homoserine <=> L-Aspartate 4-semialdehyde. L-Homoserine + NADP+ <=> L-Aspartate 4-semialdehyde + NADPH + H+ (R01775, EC 1.1.1.3). Catalysed by homoserine dehydrogenase: Halxa_3825.

## Other genes on the map
Halxa_1377: lysine biosynthesis protein LysW [K05826]
